Betaine biosynthesis via choline pathway in Pseudomonas kribbensis

Class: Amine and polyamine biosynthesis. Proteins placed by automatic annotation (unreviewed entries).

Sub-pathway: betaine from betaine aldehyde
Step 1 of 1: betaine-aldehyde dehydrogenase (EC 1.2.1.8); choline dehydrogenase (EC 1.1.99.1). Genes: betA (DLD99_26730, A0A345RXA0)
  betaine aldehyde + NAD(+) + H2O = glycine betaine + NADH + 2 H(+) [RHEA:15305]
  choline + A = betaine aldehyde + AH2 [RHEA:17433]
Step 1 of 1: betaine-aldehyde dehydrogenase (EC 1.2.1.8). Genes: betB (DLD99_26725, A0A345RX99)
  betaine aldehyde + NAD(+) + H2O = glycine betaine + NADH + 2 H(+) [RHEA:15305]
  betaine aldehyde + NADP(+) + H2O = glycine betaine + NADPH + 2 H(+) [RHEA:30067]

Not placed at a step:
Other members. Genes: betI (DLD99_26720, A0A345RX98)
